Target: A6JIC0
Organism: Rattus norvegicus (translated from human by orthology)
Evidence: text mining, prediction, high-throughput screens or automatic expansion of pathway diagrams; not curated as such by hand
Identifier: A6JIC0

Text-mined or predicted regulation:
Transcription factors without a cited paper, each regulates transcription of A6JIC0: A0A0G2JXN7, Batf, Bcl11a, Mef2a, Pax5, Tcf12 [ENCODE-proximal, ReMap, DoRothEA confidence D]; A0A8I5ZMQ8, E2f4, Egr1, Esr1, Fos, Foxa1, Hnf4a, Prdm14, Runx1, Tal1, Tp53 [PAZAR, DoRothEA confidence D]; A0A8I5ZY95, A0A8I6AKC1, A6HIJ2, A6HJ62, A6K0R2, Atf2, Bach2, Bcl6, Bhlhe40, Crem, Etv6, Foxm1, Foxo1, Maf, Meis1, Nfatc1, Nfic, Nfkb2, Nme2, Rbpj, Rela, Relb, Runx3, Rxra, Sp1, Stat5b, Tcf3, Tcf7, Terf1, Yy1 [ReMap, DoRothEA confidence D]; A6J8V5, Bclaf1, Jund [ENCODE-proximal]; A6KC47 [JASPAR, ReMap, DoRothEA confidence C]; Ebf1, Mef2c [ARACNe-GTEx, ENCODE-proximal, ReMap, DoRothEA confidence C]; Ets1, Gata2 [ARACNe-GTEx, PAZAR, DoRothEA confidence D]; Foxp1, Gata3 [PAZAR, ReMap, DoRothEA confidence B]; Max [ENCODE-distal]; Nfkb1 [ENCODE-proximal, HOCOMOCO, ReMap, DoRothEA confidence C]; Nr2f2 [ARACNe-GTEx, HOCOMOCO, ReMap, DoRothEA confidence B]; Runx2 [HOCOMOCO, JASPAR, ReMap, DoRothEA confidence C]; Spi1 [ENCODE-proximal, HOCOMOCO, PAZAR, ReMap, DoRothEA confidence B]; Tfap2c [ENCODE-distal, PAZAR, ReMap, DoRothEA confidence B]